Peptidoglycan biosynthesis in Lentilactobacillus curieae

Class: Cell wall biogenesis. Proteins placed by automatic annotation (unreviewed entries).

Member: D-alanine--D-alanine ligase (EC 6.3.2.4). Genes: ddl (PL11_010030, A0A1S6QKV4)
  2 D-alanine + ATP = D-alanyl-D-alanine + ADP + phosphate + H(+) [RHEA:11224]
Member: UDP-N-acetylmuramate dehydrogenase (EC 1.3.1.98). Genes: murB (PL11_008065, A0A1S6QJU8)
  UDP-N-acetyl-alpha-D-muramate + NADP(+) = UDP-N-acetyl-3-O-(1-carboxyvinyl)-alpha-D-glucosamine + NADPH + H(+) [RHEA:12248]
Member: glutamate racemase (EC 5.1.1.3). Genes: murI (PL11_009780, A0A1S6QKQ1)
  L-glutamate = D-glutamate [RHEA:12813]
Member: UDP-N-acetylmuramoyl-L-alanine--D-glutamate ligase (EC 6.3.2.9). Genes: murD (PL11_000815, A0A1S6QG47)
  UDP-N-acetyl-alpha-D-muramoyl-L-alanine + D-glutamate + ATP = UDP-N-acetyl-alpha-D-muramoyl-L-alanyl-D-glutamate + ADP + phosphate + H(+) [RHEA:16429]
Member: UDP-N-acetylglucosamine 1-carboxyvinyltransferase (EC 2.5.1.7). Genes: murA (PL11_007195, A0A1S6QJF0), murA (PL11_010080, A0A1S6QKW5)
  phosphoenolpyruvate + UDP-N-acetyl-alpha-D-glucosamine = UDP-N-acetyl-3-O-(1-carboxyvinyl)-alpha-D-glucosamine + phosphate [RHEA:18681]
Member: phospho-N-acetylmuramoyl-pentapeptide-transferase (EC 2.7.8.13). Genes: mraY (PL11_000820, A0A1S6QG48)
  UDP-N-acetyl-alpha-D-muramoyl-L-alanyl-gamma-D-glutamyl-L-lysyl-D-alanyl-D-alanine + di-trans,octa-cis-undecaprenyl phosphate = Mur2Ac(oyl-L-Ala-gamma-D-Glu-L-Lys-D-Ala-D-Ala)-di-trans,octa-cis-undecaprenyl diphosphate + UMP [RHEA:21920]
Member: undecaprenyldiphospho-muramoylpentapeptide beta-N-acetylglucosaminyltransferase (EC 2.4.1.227). Genes: murG (PL11_000810, A0A1S6QG40)
  Mur2Ac(oyl-L-Ala-gamma-D-Glu-L-Lys-D-Ala-D-Ala)-di-trans,octa-cis-undecaprenyl diphosphate + UDP-N-acetyl-alpha-D-glucosamine = beta-D-GlcNAc-(1->4)-Mur2Ac(oyl-L-Ala-gamma-D-Glu-L-Lys-D-Ala-D-Ala)-di-trans,octa-cis-undecaprenyl diphosphate + UDP + H(+) [RHEA:23192]
Member: UDP-N-acetylmuramate--L-alanine ligase (EC 6.3.2.8). Genes: murC (PL11_008450, A0A1S6QK04)
  UDP-N-acetyl-alpha-D-muramate + L-alanine + ATP = UDP-N-acetyl-alpha-D-muramoyl-L-alanine + ADP + phosphate + H(+) [RHEA:23372]
Member: UDP-N-acetylmuramoyl-tripeptide--D-alanyl-D-alanine ligase (EC 6.3.2.10). Genes: murF (PL11_007225, A0A1S6QJE5)
  D-alanyl-D-alanine + UDP-N-acetyl-alpha-D-muramoyl-L-alanyl-gamma-D-glutamyl-meso-2,6-diaminopimelate + ATP = UDP-N-acetyl-alpha-D-muramoyl-L-alanyl-gamma-D-glutamyl-meso-2,6-diaminopimeloyl-D-alanyl-D-alanine + ADP + phosphate + H(+) [RHEA:28374]
  UDP-N-acetyl-alpha-D-muramoyl-L-alanyl-gamma-D-glutamyl-L-lysine + D-alanyl-D-alanine + ATP = UDP-N-acetyl-alpha-D-muramoyl-L-alanyl-gamma-D-glutamyl-L-lysyl-D-alanyl-D-alanine + ADP + phosphate + H(+) [RHEA:16085]
Member: lipid II isoglutaminyl synthase (glutamine-hydrolyzing) (EC 6.3.5.13); glutaminase (EC 3.5.1.2). Genes: gatD (PL11_010170, A0A1S6QKW8)
  beta-D-GlcNAc-(1->4)-Mur2Ac(oyl-L-Ala-gamma-D-Glu-L-Lys-D-Ala-D-Ala)-di-trans,octa-cis-undecaprenyl diphosphate + L-glutamine + ATP + H2O = beta-D-GlcNAc-(1->4)-Mur2Ac(oyl-L-Ala-D-isoglutaminyl-L-Lys-D-Ala-D-Ala)-di-trans,octa-cis-undecaprenyl diphosphate + L-glutamate + ADP + phosphate + H(+) [RHEA:57928]
  L-glutamine + H2O = L-glutamate + NH4(+) [RHEA:15889]
Member: lipid II isoglutaminyl synthase (glutamine-hydrolyzing) (EC 6.3.5.13). Genes: murT (PL11_010165, A0A1S6QKZ7)
  beta-D-GlcNAc-(1->4)-Mur2Ac(oyl-L-Ala-gamma-D-Glu-L-Lys-D-Ala-D-Ala)-di-trans,octa-cis-undecaprenyl diphosphate + L-glutamine + ATP + H2O = beta-D-GlcNAc-(1->4)-Mur2Ac(oyl-L-Ala-D-isoglutaminyl-L-Lys-D-Ala-D-Ala)-di-trans,octa-cis-undecaprenyl diphosphate + L-glutamate + ADP + phosphate + H(+) [RHEA:57928]
  beta-D-GlcNAc-(1->4)-Mur2Ac(oyl-L-Ala-gamma-D-O-P-Glu-L-Lys-D-Ala-D-Ala)-di-trans,octa-cis-undecaprenyl diphosphate + NH4(+) = beta-D-GlcNAc-(1->4)-Mur2Ac(oyl-L-Ala-D-isoglutaminyl-L-Lys-D-Ala-D-Ala)-di-trans,octa-cis-undecaprenyl diphosphate + phosphate + H(+) [RHEA:57932]
  beta-D-GlcNAc-(1->4)-Mur2Ac(oyl-L-Ala-gamma-D-Glu-L-Lys-D-Ala-D-Ala)-di-trans,octa-cis-undecaprenyl diphosphate + ATP = beta-D-GlcNAc-(1->4)-Mur2Ac(oyl-L-Ala-gamma-D-O-P-Glu-L-Lys-D-Ala-D-Ala)-di-trans,octa-cis-undecaprenyl diphosphate + ADP [RHEA:59488]
Other members. Genes: PL11_000105 (A0A1S6QFT4), PL11_000285 (A0A1S6QFV8), PL11_001620 (A0A1S6QGG6), PL11_004590 (A0A1S6QI18), murE (PL11_008340, A0A1S6QL91)
